L-threonine biosynthesis in Leishmania infantum

Class: Amino-acid biosynthesis. Proteins placed by automatic annotation (unreviewed entries).

Sub-pathway: L-threonine from L-aspartate
Step 3 of 5: homoserine dehydrogenase (EC 1.1.1.3). Genes: LINJ_07_0420 (A4HT44)
  L-homoserine + NADP(+) = L-aspartate 4-semialdehyde + NADPH + H(+) [RHEA:15761]
